A KEGG organism pathway
Organism: Cellulosimicrobium sp. TH-20 (Prokaryotes > Bacteria > Actinomycetota > Cellulosimicrobium)
Projected from a reference pathway through KEGG orthologs, so not all of it need apply to this organism.

Reactions
- 1,2-Dichloroethane => 2-Chloroethanol. 1,2-Dichloroethane + H2O <=> 2-Chloroethanol + Hydrochloric acid (R05284, EC 3.8.1.5). Catalysed by haloalkane dehalogenase: B8281_11695.
- Chloroacetic acid => Glycolate. Chloroacetic acid + H2O <=> Glycolate + Hydrochloric acid (R05287, EC 3.8.1.2, 3.8.1.3). Catalysed by 2-haloacid dehalogenase: B8281_13335; haloacetate dehalogenase: B8281_04215.
- trans-1,3-Dichloropropene => trans-3-Chloro-2-propene-1-ol. trans-1,3-Dichloropropene + H2O <=> trans-3-Chloro-2-propene-1-ol + Hydrochloric acid (R05367, EC 3.8.1.5). Catalysed by haloalkane dehalogenase: B8281_11695.
- trans-3-Chloro-2-propene-1-ol => trans-3-Chloroallyl aldehyde. trans-3-Chloro-2-propene-1-ol + NAD+ <=> trans-3-Chloroallyl aldehyde + NADH + H+ (R05233, EC 1.1.1.1). Catalysed by acetaldehyde dehydrogenase / alcohol dehydrogenase: B8281_09525; alcohol dehydrogenase, propanol-preferring: B8281_14395.
- cis-1,3-Dichloropropene => cis-3-Chloro-2-propene-1-ol. cis-1,3-Dichloropropene + H2O <=> cis-3-Chloro-2-propene-1-ol + Hydrochloric acid (R05368, EC 3.8.1.5). Catalysed by haloalkane dehalogenase: B8281_11695.
- cis-3-Chloro-2-propene-1-ol => cis-3-Chloroallyl aldehyde. cis-3-Chloro-2-propene-1-ol + NAD+ <=> cis-3-Chloroallyl aldehyde + NADH + H+ (R05234, EC 1.1.1.1). Catalysed by acetaldehyde dehydrogenase / alcohol dehydrogenase: B8281_09525; alcohol dehydrogenase, propanol-preferring: B8281_14395.

Name of this pathway: Chloroalkane and chloroalkene degradation - Cellulosimicrobium sp. TH-20
KEGG pathway cet00625
Class: Metabolism > Xenobiotics biodegradation and metabolism
